Tryptophan metabolism - Bartonella vinsonii subsp. berkhoffii
KEGG pathway bvn00380
Organism: Bartonella vinsonii subsp. berkhoffii (Prokaryotes > Bacteria > Alphaproteobacteria > Bartonella)
Derived from the reference map by orthology, which does not show that the pathway is active here.
Class: Metabolism > Amino acid metabolism

Reactions
* Indole-3-acetaldehyde => Indole-3-acetate. Indole-3-acetaldehyde + NAD+ + H2O <=> Indole-3-acetate + NADH + H+ (R02678, EC 1.2.1.3). Catalysed by aldehyde dehydrogenase (NAD+): aldA (BVwin_02810).
* 2-Oxoadipate => Glutaryl-CoA. 2-Oxoadipate + CoA + NAD+ <=> Glutaryl-CoA + CO2 + NADH + H+ (R01933, EC 1.2.1.-). Catalysed by dihydrolipoyl dehydrogenase: pdhD1 (BVwin_05170), pdhD2 (BVwin_15070); 2-oxoglutarate dehydrogenase E2 component (dihydrolipoamide succinyltransferase): sucB (BVwin_15080).
* 5-Hydroxyindoleacetaldehyde => 5-Hydroxyindoleacetate. 5-Hydroxyindoleacetaldehyde + NAD+ + H2O <=> 5-Hydroxyindoleacetate + H+ + NADH (R04903, EC 1.2.1.3). Catalysed by aldehyde dehydrogenase (NAD+): aldA.
